Pathway: Aminobenzoate degradation - Providencia xihuensis
KEGG pathway pxh00627
Organism: Providencia xihuensis (Prokaryotes > Bacteria > Enterobacteria > Providencia)
Derived from the reference map by orthology, which does not show that the pathway is active here.
Only part of this genome's gene assignments is listed here.
Class: Metabolism > Xenobiotics biodegradation and metabolism

## Reactions
4-Hydroxyphenylglyoxylate => 4-Hydroxybenzaldehyde. 4-Hydroxyphenylglyoxylate <=> 4-Hydroxybenzaldehyde + CO2 (R02672, EC 4.1.1.7). Catalysed by benzoylformate decarboxylase: mdlC (ACE2AL_04815).
alpha-Oxo-benzeneacetic acid => Benzaldehyde. alpha-Oxo-benzeneacetic acid <=> Benzaldehyde + CO2 (R01764, EC 4.1.1.7). Catalysed by benzoylformate decarboxylase: mdlC.
Crotonoyl-CoA => (S)-3-Hydroxybutanoyl-CoA. (S)-3-Hydroxybutanoyl-CoA <=> Crotonoyl-CoA + H2O (R03026, EC 4.2.1.17). Catalysed by enoyl-CoA hydratase: paaF (ACE2AL_00965).
